Organism: Lonicera japonica
Source: MapMan bin assignment (PLAZA 5.0)

Genes assigned to this bin (5):
Lj1A727T55, Lj1C727G5, Lj1C730T15, Lj1C848G9, Lj8A158T81

MapMan bin: Coenzyme metabolism > chlorophyll metabolism > chlorophyll biosynthesis > protochlorophyllide oxidoreductase (POR) activities > light-dependent POR
Identifier: 7.13.1.4.1
Parent bin: Coenzyme metabolism > chlorophyll metabolism > chlorophyll biosynthesis > protochlorophyllide oxidoreductase (POR) activities
